EMBL GEMs Euryhalocaulis caribicus JL2009: Glutamate metabolism
Organism: Euryhalocaulis caribicus JL2009
5 reactions and 7 genes.
The model file names no subsystems; reactions are grouped by the subsystem or pathway that their identifiers have in BiGG, VMH, KEGG or MetaCyc, so a group may be only a fragment of its pathway.

1. Glutamine synthetase, EC 6.3.1.2
   ATP + L-Glutamate + Ammonium → ADP + L-Glutamine + H+ + Phosphate  (cytosol)
   Genes: WP_022697727.1

2. Glutaminase, EC 6.3.5.5
   L-Glutamine + H2O → L-Glutamate + Ammonium  (cytosol)
   Genes: WP_022699245.1 or WP_022699438.1

3. Glutamate dehydrogenase  NAD, EC 1.4.1.4
   L-Glutamate + H2O + NAD+ → 2-Oxoglutarate + H+ + NADH + Ammonium  (cytosol)
   Genes: WP_022696653.1 or WP_022698041.1

4. Glutamate dehydrogenase (NADP), EC 1.4.1.4
   L-Glutamate + H2O + NADP+ ⇌ 2-Oxoglutarate + H+ + NADPH + Ammonium  (cytosol)
   Genes: WP_022698041.1

5. Glutamate synthase (NADPH), EC 1.4.1.13
   2-Oxoglutarate + L-Glutamine + H+ + NADPH → 2 L-Glutamate + NADP+  (cytosol)
   Genes: WP_022699133.1 and WP_033311549.1

Genes: WP_022697727.1, WP_022696653.1, WP_022698041.1, WP_022699245.1, WP_022699438.1, WP_022699133.1, WP_033311549.1